Methane metabolism - Corynebacterium kroppenstedtii
KEGG pathway ckp00680
Organism: Corynebacterium kroppenstedtii (Prokaryotes > Bacteria > Actinomycetota > Corynebacterium)
Derived from the reference map by orthology, which does not show that the pathway is active here.
Class: Metabolism > Energy metabolism

Methane is metabolized principally by methanotrophs and methanogens in the global carbon cycle. Methanotrophs consume methane as the only source of carbon, while methanogens produce methane as a metabolic byproduct. Methylotrophs, which are microorganisms that can obtain energy for growth by oxidizing one-carbon compounds, such as methanol and methane, are situated between methanotrophs and methanogens. Methanogens can obtain energy for growth by converting a limited number of substrates to methane under anaerobic conditions. Three types of methanogenic pathways are known: CO2 to methane, methanol to methane, and acetate to methane. Methanogens use 2-mercaptoethanesulfonate (CoM; coenzyme M) as the terminal methyl carrier in methanogenesis and have four enzymes for CoM biosynthesis. Coenzyme B-Coenzyme M heterodisulfide reductase (Hdr), requiring for the final reaction steps of methanogenic pathway, is divided into two types: cytoplasmic HdrABC in most methanogens and membrane-bound HdrED in Methanosarcina species. In methanotrophs and methyltrophs methane is oxidized to form formaldehyde, which is at the diverging point for further oxidation to CO2 for energy source and assimilation for biosynthesis. There are three pathways that convert formaldehyde to C2 or C3 compounds: serine pathway, ribulose monophosphate pathway, and xylulose monophosphate pathway. The first two pathways are found in prokaryotes and the third is found in yeast. As a special case of methylotrophs, various amines can be used as carbon sources in trimethylamine metabolism.

Serine biosynthesis, glycerate-3P => serine (module M00020, complete in this genome):
1. 3-Phospho-D-glycerate => 3-Phosphonooxypyruvate. 3-Phospho-D-glycerate + NAD+ <=> 3-Phosphonooxypyruvate + NADH + H+ (R01513, EC 1.1.1.95). Catalysed by D-3-phosphoglycerate dehydrogenase / 2-oxoglutarate reductase: ckrop_1236.
2. 3-Phosphonooxypyruvate => O-Phospho-L-serine. O-Phospho-L-serine + 2-Oxoglutarate <=> 3-Phosphonooxypyruvate + L-Glutamate (R04173, EC 2.6.1.52). Catalysed by phosphoserine aminotransferase: ckrop_0443.
3. O-Phospho-L-serine => L-Serine. O-Phospho-L-serine + H2O <=> L-Serine + Orthophosphate (R00582, EC 3.1.3.3). Catalysed by phosphoserine phosphatase: ckrop_1407.

Further reactions:
Glycine => L-Serine. 5,10-Methylenetetrahydrofolate + Glycine + H2O <=> Tetrahydrofolate + L-Serine (R00945, EC 2.1.2.1). Catalysed by glycine hydroxymethyltransferase: ckrop_0569.
2-Phospho-D-glycerate <=> Phosphoenolpyruvate. 2-Phospho-D-glycerate <=> Phosphoenolpyruvate + H2O (R00658, EC 4.2.1.11). Catalysed by enolase 1/2/3: eno (ckrop_0551).
Oxaloacetate => (S)-Malate. (S)-Malate + NAD+ <=> Oxaloacetate + NADH + H+ (R00342, EC 1.1.1.37). Catalysed by malate dehydrogenase: mdh (ckrop_1368).
Acetate <=> Acetyl phosphate. ATP + Acetate <=> ADP + Acetyl phosphate (R00315, EC 2.7.2.1). Catalysed by acetate kinase: ack (ckrop_1686).
Acetyl phosphate <=> Acetyl-CoA. Acetyl-CoA + Orthophosphate <=> CoA + Acetyl phosphate (R00230, EC 2.3.1.8). Catalysed by phosphate acetyltransferase: pta (ckrop_1687).
(2R)-3-Sulfolactate => 3-Sulfopyruvate. (2R)-3-Sulfolactate + NAD+ <=> 3-Sulfopyruvate + NADH + H+ (R07136, EC 1.1.1.37). Catalysed by malate dehydrogenase: mdh.
Glycerone phosphate <=> D-Fructose 1,6-bisphosphate. D-Fructose 1,6-bisphosphate <=> Glycerone phosphate + D-Glyceraldehyde 3-phosphate (R01068, EC 4.1.2.13). Catalysed by fructose-bisphosphate aldolase, class I: fda (ckrop_0778).
D-Fructose 1,6-bisphosphate => D-Fructose 6-phosphate. D-Fructose 1,6-bisphosphate + H2O <=> D-Fructose 6-phosphate + Orthophosphate (R00762, EC 3.1.3.11). Catalysed by fructose-1,6-bisphosphatase II: pfkB (ckrop_0579).
D-Fructose 6-phosphate => D-Fructose 1,6-bisphosphate. ATP + D-Fructose 6-phosphate <=> ADP + D-Fructose 1,6-bisphosphate (R00756, EC 2.7.1.11). Catalysed by 6-phosphofructokinase 1: pfkA (ckrop_1249).
L-Serine => 5,10-Methylenetetrahydromethanopterin. L-Serine + 5,6,7,8-Tetrahydromethanopterin <=> 5,10-Methylenetetrahydromethanopterin + Glycine + H2O (R09099, EC 2.1.2.1). Catalysed by glycine hydroxymethyltransferase: ckrop_0569.
2-Phospho-D-glycerate <=> 3-Phospho-D-glycerate (R01518, EC 5.4.2.11). Catalysed by 2,3-bisphosphoglycerate-dependent phosphoglycerate mutase: gpmA (ckrop_1925).

Compounds on the reference map, across all species:
CO2; Pyruvate; Acetyl-CoA; Acetate; Oxaloacetate; Glycine; Glyoxylate; Formate; L-Serine; Formaldehyde; Phosphoenolpyruvate; L-Tyrosine; D-Fructose 6-phosphate; Tetrahydrofolate; Glycerone phosphate; D-Glyceraldehyde 3-phosphate; Methanol; 5,10-Methylenetetrahydrofolate; (S)-Malate; Hydroxypyruvate; Glycerone; 3-Phospho-D-glycerate; D-Ribulose 5-phosphate; Methylamine; Acetyl phosphate; D-Xylulose 5-phosphate; CO; D-Glycerate; 2-Oxoadipate; D-Fructose 1,6-bisphosphate; Tyramine; Dimethylamine; Trimethylamine; Sulfoacetaldehyde; 2-Phospho-D-glycerate; Methanofuran; Coenzyme F420; Formylmethanofuran; O-Phospho-L-serine; S-Formylglutathione; N-Methyl-L-glutamate; Reduced coenzyme F420; Trimethylamine N-oxide; 5,6,7,8-Tetrahydromethanopterin; 5-Formyl-5,6,7,8-tetrahydromethanopterin; Methane; 3-Phosphonooxypyruvate; Coenzyme M; 2-(Methylthio)ethanesulfonate; 5,10-Methenyltetrahydromethanopterin; L-Malyl-CoA; 5,10-Methylenetetrahydromethanopterin; 5-Methyl-5,6,7,8-tetrahydromethanopterin; Coenzyme B; 5-Amino-6-(1-D-ribitylamino)uracil; Coenzyme M 7-mercaptoheptanoylthreonine-phosphate heterodisulfide; 3-Sulfopyruvate; D-arabino-Hex-3-ulose 6-phosphate; (2R)-O-Phospho-3-sulfolactate; (2R)-3-Sulfolactate; S-(Hydroxymethyl)glutathione; (R)-(Homo)2-citrate; 2-Oxopimelate; 2-Oxosuberate; 7-Oxoheptanoic acid; 7-Mercaptoheptanoic acid; 7-Mercaptoheptanoylthreonine; (-)-threo-Iso(homo)2-citrate; (R)-(Homo)3-citrate; (-)-threo-Iso(homo)3-citrate; 5-Methyl-H4SPT; Tetrahydrosarcinapterin; Coenzyme F420-3; Coenzyme F420-1; Coenzyme F420-0; 7,8-Didemethyl-8-hydroxy-5-deazariboflavin; (2S)-Lactyl-2-diphospho-5'-guanosine; (2S)-2-Phospholactate; cis-(Homo)2-aconitate; cis-(Homo)3-aconitate; gamma-Glutamyltyramine; (5-Formylfuran-3-yl)methyl phosphate; [5-(Aminomethyl)furan-3-yl]methyl phosphate; [5-(Aminomethyl)furan-3-yl]methyl diphosphate; (4-{4-[2-(gamma-L-Glutamylamino)ethyl]phenoxymethyl}furan-2-yl)methanamine; 5-Amino-5-(4-hydroxybenzyl)-6-(D-ribitylimino)-5,6-dihydrouracil; Dehydro coenzyme F420-0; Enolpyruvoyl-2-diphospho-5'-guanosine

Modules complete in this genome:
Serine biosynthesis, glycerate-3P => serine (M00020)

Related pathways:
Glycolysis / Gluconeogenesis; Pentose phosphate pathway; Glycine, serine and threonine metabolism; Lysine biosynthesis; Glyoxylate and dicarboxylate metabolism; Other carbon fixation pathways; Riboflavin metabolism; Folate biosynthesis; Nitrogen metabolism; Sulfur metabolism
